Pathway: Renin secretion - Suncus etruscus (white-toothed pygmy shrew)
KEGG pathway setr04924
Organism: Suncus etruscus (white-toothed pygmy shrew) (Eukaryotes > Animals > Mammals > Eulipotyphla)
Projected from a reference pathway through KEGG orthologs, so not all of it need apply to this organism.
Class: Organismal Systems > Endocrine system

[Interactions and regulation (reference wiring, genes placed by orthology)]
L-Adrenaline activates ADRB1/ADRB2/ADRB3.
ADRB1/ADRB2/ADRB3 activates GNAS/126013337 [GNAS].
GNAS/126013337 [GNAS] activates ADCY5/ADCY6.
ADCY5/ADCY6 activates 3',5'-Cyclic AMP.
3',5'-Cyclic AMP activates PRKACB/PRKACA.
PRKACB/PRKACA activates CREB1 and KCNMA1.
CREB1 induces expression of REN.
L-Noradrenaline activates ADRB1/ADRB2/ADRB3.
Prostaglandin E2 activates PTGER2/PTGER4.
PTGER2/PTGER4 activates GNAS/126013337 [GNAS].
Adenosine activates ADORA1.
ADORA1 activates GNAI3/GNAI2/GNAI1.
GNAI3/GNAI2/GNAI1 inhibits ADCY5/ADCY6.
ADCYAP1 activates ADCYAP1R1.
ADCYAP1R1 activates GNAS/126013337 [GNAS].
AQP1 indirectly activates PTGER2/PTGER4.
Calcium cation inhibits ADCY5/ADCY6.
EDN1 group (EDN1, EDN2, EDN3, 126007006 [EDN2]) activates EDNRA.
EDNRA activates 126003511 [GNAQ].
EDNRA inhibits KCNJ2.
126003511 [GNAQ] activates PLCB1 group (PLCB1, PLCB3, PLCB4, PLCB2).
PLCB1 group activates D-myo-Inositol 1,4,5-trisphosphate.
D-myo-Inositol 1,4,5-trisphosphate activates ITPR1/ITPR2/ITPR3.
AGTR1 activates Angiotensin II.
AGTR1 activates 126003511 [GNAQ].
Calcium cation activates PDE1A/PDE1B/PDE1C and CALM1 group (CALM1, CALML4, CALM2, CALM3, 126001307 [CALM], 126013297 [CALM], 126013298 [CALM], 126031280 [CALM]).
CALM1 group activates PPP3CC group (PPP3CC, PPP3CA, PPP3CB, PPP3R2, PPP3R1, 126028224 [PPP3C]).
Nitric oxide activates GUCY1A1 group (GUCY1A1, GUCY1A2, GUCY1B1, 126015950 [GUCY1B]).
GUCY1A1 group activates 3',5'-Cyclic GMP.
3',5'-Cyclic GMP inhibits PDE3A/PDE3B.
NPPA activates NPR1.
NPR1 activates 3',5'-Cyclic GMP.

[Genes]
126001078: angiotensin-converting enzyme-like [K01283; EC 3.4.15.1]
126001089: LOW QUALITY PROTEIN: angiotensin-converting enzyme-like protein Ace3 [K01283; EC 3.4.15.1]
CTSB (126005821): cathepsin B [K01363; EC 3.4.22.1]
REN (126004202): renin [K01380; EC 3.4.23.15]
126001307: calmodulin-1-like [K02183]
CALM1 (126003621): calmodulin-1 [K02183]
126013297: calmodulin-like protein 3 [K02183]
126013298: calmodulin-4-like [K02183]
CALML4 (126015982): calmodulin-like protein 4 [K02183]
CALM2 (126023953): calmodulin-2 [K02183]
CALM3 (126028268): calmodulin-3 [K02183]
126031280: calmodulin-1-like [K02183]
ADRB1 (125994915): beta-1 adrenergic receptor [K04141]
ADRB2 (126024759): beta-2 adrenergic receptor [K04142]
ADRB3 (126007252): LOW QUALITY PROTEIN: beta-3 adrenergic receptor [K04143]
AGTR1 (126025545): type-1 angiotensin II receptor [K04166]
EDNRA (126003741): endothelin-1 receptor [K04197]
PTGER2 (125999384): prostaglandin E2 receptor EP2 subtype [K04259]
PTGER4 (126000028): prostaglandin E2 receptor EP4 subtype [K04261]
ADORA1 (126004205): adenosine receptor A1 [K04265]
PRKACB (126005939): cAMP-dependent protein kinase catalytic subunit beta isoform X1 [K04345; EC 2.7.11.11]
PRKACA (126030328): cAMP-dependent protein kinase catalytic subunit alpha [K04345; EC 2.7.11.11]
PPP3CC (126003300): serine/threonine-protein phosphatase 2B catalytic subunit gamma isoform [K04348; EC 3.1.3.16]
PPP3CA (126027877): protein phosphatase 3 catalytic subunit alpha isoform X1 [K04348; EC 3.1.3.16]
126028224: protein phosphatase 3 catalytic subunit alpha-like [K04348; EC 3.1.3.16]
PPP3CB (126030882): serine/threonine-protein phosphatase 2B catalytic subunit beta isoform isoform X1 [K04348; EC 3.1.3.16]
ADCYAP1R1 (126025528): pituitary adenylate cyclase-activating polypeptide type I receptor isoform X1 [K04587]
GNAI3 (125997317): guanine nucleotide-binding protein G(i) subunit alpha-3 [K04630]
GNAI2 (126014071): guanine nucleotide-binding protein G(i) subunit alpha-2 [K04630]
GNAI1 (126022872): guanine nucleotide-binding protein G(i) subunit alpha-1 [K04630]
GNAS (126013317): LOW QUALITY PROTEIN: guanine nucleotide-binding protein G(s) subunit alpha [K04632]
126013337: neuroendocrine secretory protein 55-like [K04632]
126003511: guanine nucleotide-binding protein G(q) subunit alpha [K04634]
CACNA1C (126022196): voltage-dependent L-type calcium channel subunit alpha-1C [K04850]
CACNA1D (126013230): LOW QUALITY PROTEIN: voltage-dependent L-type calcium channel subunit alpha-1D [K04851]
CACNA1F (125999147): LOW QUALITY PROTEIN: voltage-dependent L-type calcium channel subunit alpha-1F [K04853]
CACNA1S (126004344): voltage-dependent L-type calcium channel subunit alpha-1S [K04857]
KCNMA1 (126031353): calcium-activated potassium channel subunit alpha-1 isoform X1 [K04936]
ITPR1 (125998103): inositol 1,4,5-trisphosphate receptor type 1 isoform X1 [K04958]
ITPR2 (126022840): LOW QUALITY PROTEIN: inositol 1,4,5-trisphosphate receptor type 2 [K04959]
ITPR3 (125996360): inositol 1,4,5-trisphosphate receptor type 3 [K04960]
KCNJ2 (126008154): inward rectifier potassium channel 2 [K04996]
CLCA1 (126007033): calcium-activated chloride channel regulator 1 [K05027]
CLCA2 (126005924): calcium-activated chloride channel regulator 2 [K05028]
126005925: calcium-activated chloride channel regulator 4-like [K05030]
126007034: LOW QUALITY PROTEIN: calcium-activated chloride channel regulator 4-like [K05030]
126007035: LOW QUALITY PROTEIN: calcium-activated chloride channel regulator 1-like [K05030]
EDN3 (126013834): endothelin-3 [K05227]
ADCYAP1 (126003802): pituitary adenylate cyclase-activating polypeptide [K05262]
PLCB1 (126017277): 1-phosphatidylinositol 4,5-bisphosphate phosphodiesterase beta-1 isoform X1 [K05858; EC 3.1.4.11]
PLCB3 (126017588): 1-phosphatidylinositol 4,5-bisphosphate phosphodiesterase beta-3 [K05858; EC 3.1.4.11]
PLCB4 (126018105): 1-phosphatidylinositol 4,5-bisphosphate phosphodiesterase beta-4 isoform X1 [K05858; EC 3.1.4.11]
PLCB2 (126024570): 1-phosphatidylinositol 4,5-bisphosphate phosphodiesterase beta-2 [K05858; EC 3.1.4.11]
CREB1 (126008959): cyclic AMP-responsive element-binding protein 1 [K05870]
PPP3R2 (126012641): calcineurin subunit B type 2 [K06268]
PPP3R1 (126024674): calcineurin subunit B type 1 [K06268]
ADCY5 (126026247): adenylate cyclase type 5 [K08045; EC 4.6.1.1]
ADCY6 (126022668): adenylate cyclase type 6 [K08046; EC 4.6.1.1]
AGT (126013421): angiotensinogen [K09821]
AQP1 (126025502): aquaporin-1 [K09864]
GUCY1A1 (126003418): guanylate cyclase soluble subunit alpha-1 [K12318; EC 4.6.1.2]
GUCY1A2 (126016034): guanylate cyclase soluble subunit alpha-2 [K12318; EC 4.6.1.2]
GUCY1B1 (126003420): guanylate cyclase soluble subunit beta-1 [K12319; EC 4.6.1.2]
126015950: guanylate cyclase soluble subunit beta-2-like [K12319; EC 4.6.1.2]
NPR1 (126020789): atrial natriuretic peptide receptor 1 [K12323; EC 4.6.1.2]
NPPA (126011620): natriuretic peptide A [K12334]
PDE3B (126018893): cGMP-inhibited 3',5'-cyclic phosphodiesterase 3B [K13296; EC 3.1.4.17]
PDE1A (126009193): dual specificity calcium/calmodulin-dependent 3',5'-cyclic nucleotide phosphodiesterase 1A [K13755; EC 3.1.4.17]
PDE1B (126022490): dual specificity calcium/calmodulin-dependent 3',5'-cyclic nucleotide phosphodiesterase 1B isoform X1 [K13755; EC 3.1.4.17]
PDE1C (126025476): dual specificity calcium/calmodulin-dependent 3',5'-cyclic nucleotide phosphodiesterase 1C [K13755; EC 3.1.4.17]
ORAI1 (126000737): calcium release-activated calcium channel protein 1 [K16056]
EDN1 (125996344): endothelin-1 [K16366]
126007006: endothelin-2-like [K16367]
EDN2 (126011321): endothelin-2 isoform X1 [K16367]
PDE3A (126022025): cGMP-inhibited 3',5'-cyclic phosphodiesterase 3A [K19021; EC 3.1.4.17]
PRKG2 (126032201): LOW QUALITY PROTEIN: cGMP-dependent protein kinase 2 [K19477; EC 2.7.11.12]
